Organism: Malus domestica
Source: MapMan bin assignment (PLAZA 5.0)

Genes assigned to this bin (2):
- MD03G1284300
- MD11G1302000

MapMan bin: RNA biosynthesis > transcriptional regulation > Homeobox  transcription factor superfamily > transcription factor (LD)
Identifier: 15.5.3.9
Parent bin: RNA biosynthesis > transcriptional regulation > Homeobox  transcription factor superfamily
